Purine catabolism in Muricomes intestini DSM 29489
Subsystem of AGORA2 Muricomes intestini DSM 29489, a genome-scale metabolic model of Muricomes intestini DSM 29489, version 2.01. It holds 13 reactions and 14 genes.
Reactions are grouped by the subsystem they have in other AGORA2 strains.

1. 5aizc decarboxylase (5AIZCDC), EC 4.1.1.21
   5-amino-1-(5-phospho-D-ribosyl)imidazole-4-carboxylate + proton => 5-amino-1-(5-phospho-D-ribosyl)imidazole + Carbon dioxide  (cytoplasm)
   Genes: (Muricomes_intestini_DSM_29489__.RAST.CDS.2703 and unknown gene) or Muricomes_intestini_DSM_29489__.RAST.CDS.2703
   MetaNetX MNXR81638

2. Adenosine Deaminase (ADA), EC 3.5.4.4
   Adenosine + Water + proton => Inosine + Ammonium  (cytoplasm)
   Genes: Muricomes_intestini_DSM_29489__.RAST.CDS.578
   Rhea 24411; KEGG R01560; MetaNetX MNXR95432

3. Purine-Nucleoside Phosphorylase (Inosine) (PUNP5), EC 2.4.2.1, 2.4.2.15
   Inosine + hydrogenphosphate <=> Hypoxanthine + alpha-D-Ribose 1-phosphate  (cytoplasm)
   Genes: Muricomes_intestini_DSM_29489__.RAST.CDS.1396
   Rhea 27649; KEGG R01863; MetaNetX MNXR103347

4. Purine-Nucleoside Phosphorylase (Deoxyinosine) (PUNP6), EC 2.4.2.1, 2.4.2.4
   Deoxyinosine + hydrogenphosphate <=> 2-Deoxy-D-ribose 1-phosphate + Hypoxanthine  (cytoplasm)
   Genes: Muricomes_intestini_DSM_29489__.RAST.CDS.1396
   Rhea 27753; KEGG R02748; MetaNetX MNXR103348

5. Purine-Nucleoside Phosphorylase (Deoxyadenosine) (PUNP2), EC 2.4.2.1
   2-deoxyadenosine + hydrogenphosphate <=> 2-Deoxy-D-ribose 1-phosphate + Adenine  (cytoplasm)
   Genes: Muricomes_intestini_DSM_29489__.RAST.CDS.1396
   Rhea 27745; KEGG R02557; MetaNetX MNXR103344

6. Purine-Nucleoside Phosphorylase (Deoxyguanosine) (PUNP4), EC 2.4.2.1, 2.4.2.4
   Deoxyguanosine + hydrogenphosphate <=> 2-Deoxy-D-ribose 1-phosphate + Guanine  (cytoplasm)
   Genes: Muricomes_intestini_DSM_29489__.RAST.CDS.1396
   Rhea 27741; KEGG R01969; MetaNetX MNXR103346

7. Guanine Deaminase (GUAD), EC 3.5.4.3
   Guanine + Water + proton => Ammonium + Xanthine  (cytoplasm)
   Genes: Muricomes_intestini_DSM_29489__.RAST.CDS.1208
   Rhea 14668; KEGG R01676; MetaNetX MNXR100464

8. xanthine phosphoribosyltransferase (XPPT), EC 2.4.2.22, 2.4.2.8
   5-Phospho-alpha-D-ribose 1-diphosphate + Xanthine => Diphosphate + Xanthosine 5-phosphate  (cytoplasm)
   Genes: Muricomes_intestini_DSM_29489__.RAST.CDS.2224 or Muricomes_intestini_DSM_29489__.RAST.CDS.373
   KEGG R02142; MetaNetX MNXR105243

9. Xanthine:NAD+ Oxidoreductase (r0502), EC 1.17.1.4
   Water + Nicotinamide adenine dinucleotide + Xanthine => proton + Nicotinamide adenine dinucleotide - reduced + Urate  (cytoplasm)
   Genes: Muricomes_intestini_DSM_29489__.RAST.CDS.1210 and (Muricomes_intestini_DSM_29489__.RAST.CDS.1791 or Muricomes_intestini_DSM_29489__.RAST.CDS.1211) and (Muricomes_intestini_DSM_29489__.RAST.CDS.1223 or Muricomes_intestini_DSM_29489__.RAST.CDS.1209 or Muricomes_intestini_DSM_29489__.RAST.CDS.1791)
   MetaNetX MNXR5348

10. Purine-Nucleoside Phosphorylase (Guanosine) (PUNP3), EC 2.4.2.1, 2.4.2.15
   Guanosine + hydrogenphosphate <=> Guanine + alpha-D-Ribose 1-phosphate  (cytoplasm)
   Genes: Muricomes_intestini_DSM_29489__.RAST.CDS.1396
   Rhea 13236; KEGG R02147; MetaNetX MNXR103345

11. allantoinase (ALLTN), EC 3.5.2.5
   Allantoin + Water => allantoate + proton  (cytoplasm)
   Genes: Muricomes_intestini_DSM_29489__.RAST.CDS.31 or Muricomes_intestini_DSM_29489__.RAST.CDS.29
   MetaNetX MNXR81659

12. ureidoglycolate dehydrogenase (URDGLYCD), EC 1.1.1.154
   Nicotinamide adenine dinucleotide + (-)-Ureidoglycolate => proton + Nicotinamide adenine dinucleotide - reduced + Oxalureate  (cytoplasm)
   Genes: Muricomes_intestini_DSM_29489__.RAST.CDS.35
   MetaNetX MNXR5296

13. (S)-urdglyc[c]:nad[c]P+ oxidoreductase (URDGLYCR), EC 1.1.1.154
   Nicotinamide adenine dinucleotide phosphate + (-)-Ureidoglycolate <=> proton + Nicotinamide adenine dinucleotide phosphate - reduced + Oxalureate  (cytoplasm)
   Genes: Muricomes_intestini_DSM_29489__.RAST.CDS.35
   MetaNetX MNXR6856

Genes: Muricomes_intestini_DSM_29489__.RAST.CDS.2703, Muricomes_intestini_DSM_29489__.RAST.CDS.578, Muricomes_intestini_DSM_29489__.RAST.CDS.31, Muricomes_intestini_DSM_29489__.RAST.CDS.29, Muricomes_intestini_DSM_29489__.RAST.CDS.1208, Muricomes_intestini_DSM_29489__.RAST.CDS.1396, Muricomes_intestini_DSM_29489__.RAST.CDS.35, Muricomes_intestini_DSM_29489__.RAST.CDS.2224, Muricomes_intestini_DSM_29489__.RAST.CDS.373, Muricomes_intestini_DSM_29489__.RAST.CDS.1210, Muricomes_intestini_DSM_29489__.RAST.CDS.1791, Muricomes_intestini_DSM_29489__.RAST.CDS.1211, Muricomes_intestini_DSM_29489__.RAST.CDS.1223, Muricomes_intestini_DSM_29489__.RAST.CDS.1209